A KEGG organism pathway
Organism: Pseudomonas azerbaijanorientalis (Prokaryotes > Bacteria > other Gammaproteobacteria > Pseudomonas)
Projected from a reference pathway through KEGG orthologs, so not all of it need apply to this organism.

Interactions and regulation (reference wiring, genes placed by orthology):
  Key: -> activation, -| inhibition, => induced expression, =| repressed expression, --- binding, -+- dissociation, ..> indirect effect, -/- lost interaction, ... state change.
  Sulfate/Thiosulfate is linked to the complex of KSS91_01555 [cysA] + cysW + cysT + KSS91_20710 [cysP] (relation type not given)
  Orthophosphate is linked to the complex of pstB + pstA + KSS91_00290 [pstC] + KSS91_00295 [pstS]/KSS91_18730 [pstS] (relation type not given)
  L-Lysine/L-Arginine/L-Ornithine is linked to the complex of KSS91_06660 [hisQ] + KSS91_06655 [hisM] + KSS91_06645 [hisP] (relation type not given)
  L-Glutamine is linked to the complex of glnQ + glnP + glnH (relation type not given)
  Orthophosphoric monoester is linked to the complex of KSS91_17480 [phnC] + phnE/KSS91_17485 [phnE] + KSS91_17475 [phnD] (relation type not given)
  L-Histidine is linked to the complex of KSS91_06645 [hisP] + KSS91_06660 [hisQ] + KSS91_06655 [hisM] + KSS91_06665 [hisJ] (relation type not given)
  Lipopolysaccharide is linked to the complex of KSS91_08585 [wzt] + KSS91_08590 [wzm] (relation type not given)
  Taurine is linked to the complex of tauB + tauC + tauA (relation type not given)
  Alkanesulfonate is linked to the complex of ssuB group (ssuB, KSS91_01325 [ssuB], KSS91_01585 [ssuB], KSS91_12710 [ssuB]) + ssuC group (ssuC, KSS91_01330 [ssuC], KSS91_01590 [ssuC], KSS91_12705 [ssuC]) + KSS91_01320 [ssuA] group (KSS91_01320 [ssuA], KSS91_01595 [ssuA], KSS91_12700 [ssuA], KSS91_27600 [ssuA]) (relation type not given)
  L-Glutamate/L-Aspartate is linked to the complex of KSS91_05970 [gltL] + KSS91_05980 [gltJ] + KSS91_05975 [gltK] + KSS91_05985 [gltI] (relation type not given)
  Spermidine/Putrescine is linked to the complex of KSS91_12785 [potA]/KSS91_16795 [potA]/KSS91_17395 [potA] + KSS91_12780 [potB]/KSS91_16805 [potB]/KSS91_17405 [potB] + KSS91_12775 [potC]/KSS91_16810 [potC]/KSS91_17400 [potC] + KSS91_12770 [potD]/KSS91_16800 [potD]/KSS91_17410 [potD] (relation type not given)
  Fe3+ is linked to the complex of KSS91_15545 [afuC]/KSS91_23565 [afuC]/KSS91_27385 [afuC] + KSS91_03165 [afuB] group (KSS91_03165 [afuB], KSS91_15540 [afuB], KSS91_27380 [afuB], KSS91_27695 [afuB]) + KSS91_03170 [afuA] group (KSS91_03170 [afuA], KSS91_15535 [afuA], KSS91_27375 [afuA], KSS91_27700 [afuA]) (relation type not given)
  Molybdate is linked to the complex of modC + modB + modA (relation type not given)
  L-Cystine is linked to the complex of yecC + tcyL + tcyJ/KSS91_27485 [tcyA] (relation type not given)
  L-Amino acid is linked to the complex of KSS91_23765 [aapP] + KSS91_23770 [aapM] + KSS91_23775 [aapQ] + KSS91_23780 [aapJ] (relation type not given)
  Lipoprotein is linked to the complex of lolD + KSS91_09275 [lolC_E_F]/KSS91_09285 [lolC_E_F] (relation type not given)
  Putrescine is linked to the complex of KSS91_17155 [potI]/KSS91_27530 [potI] + potA + KSS91_00365 [potF] group (KSS91_00365 [potF], KSS91_10775 [potF], KSS91_11210 [potF], KSS91_13555 [potF], KSS91_14035 [potF], KSS91_15505 [potF], KSS91_16240 [potF], KSS91_17160 [potF], KSS91_18070 [potF], KSS91_19690 [potF], KSS91_27545 [potF], KSS91_27550 [potF]) + KSS91_17150 [potH]/KSS91_27535 [potH] (relation type not given)
  L-Arginine/L-Ornithine is linked to the complex of KSS91_22445 [aotP] + KSS91_22460 [aotQ] + KSS91_22455 [aotM] + KSS91_10910 [aotJ] group (KSS91_10910 [aotJ], KSS91_11785 [aotJ], KSS91_22465 [aotJ], KSS91_23810 [aotJ]) (relation type not given)
  Lipopolysaccharide is linked to the complex of lptB + lptG + lptF (relation type not given)
  Heme is linked to the complex of ccmA + ccmB + KSS91_20765 [ccmC] (relation type not given)
  Maltose/Maltodextrin is linked to KSS91_22785 [msmX] (relation type not given)
  Betaine/Choline/L-Proline is linked to the complex of choV/KSS91_02325 [proV] + choW/KSS91_02320 [proW] + choX group (choX, KSS91_02315 [proX], KSS91_02350 [proX], KSS91_17905 [proX], KSS91_20630 [proX], KSS91_22675 [proX], KSS91_26715 [proX], KSS91_26755 [proX]) (relation type not given)
  Betaine/Choline/L-Proline is linked to the complex of KSS91_04500 [opuA] + KSS91_04505 [opuBD]/KSS91_04515 [opuBD] + KSS91_04510 [opuC] (relation type not given)
  Galactose oligosaccharide/Cyclomaltodextrin/Maltodextrin is linked to KSS91_22785 [msmX] (relation type not given)
  Hydroxyproline is linked to the complex of KSS91_13945 [lhpP] + KSS91_13935 [lhpM] + KSS91_13925 [lhpO] + KSS91_13930 [lhpN] (relation type not given)
  L-Lysine/L-Arginine/L-Ornithine is linked to the complex of KSS91_02055 [putative lysine/arginine/ornithine/histidine/octopine transport system permease protein] + KSS91_02065 [putative lysine/arginine/ornithine/histidine/octopine transport system ATP-binding protein] + KSS91_02050 [putative lysine/arginine/ornithine/histidine/octopine transport system permease protein] + KSS91_02060 [putative lysine/arginine/ornithine/histidine/octopine transport system substrate-binding protein] (relation type not given)
  L-Valine/L-Leucine/L-Isoleucine is linked to the complex of KSS91_03300 [livF]/KSS91_06795 [livF]/KSS91_15395 [livF] + livG/KSS91_03295 [livG]/KSS91_15400 [livG] + livM/KSS91_06805 [livM]/KSS91_15385 [livM] + livH/KSS91_03285 [livH]/KSS91_15390 [livH] + KSS91_03280 [livK]/KSS91_06815 [livK]/KSS91_15405 [livK] (relation type not given)
  Melibiose/Raffinose/Isomaltotriose is linked to KSS91_22785 [msmX] (relation type not given)
  Mannitol/D-Sorbitol is linked to KSS91_22785 [msmX] (relation type not given)
  D-Methionine is linked to the complex of KSS91_01000 [metN]/KSS91_01680 [metN] + KSS91_00995 [metI]/KSS91_01675 [metI] + KSS91_00990 [metQ]/KSS91_01640 [metQ]/KSS91_01685 [metQ] (relation type not given)
  Urea is linked to the complex of urtE + urtD + urtC + urtB + urtA (relation type not given)
  Sucrose/Maltose/alpha,alpha-Trehalose is linked to KSS91_22785 [msmX] (relation type not given)
  Dipeptide/Heme/5-Aminolevulinate is linked to the complex of KSS91_04540 [dppF] + KSS91_04545 [dppD] + KSS91_04550 [dppC] + KSS91_04555 [dppB] + KSS91_00100 [dppA] group (KSS91_00100 [dppA], KSS91_04560 [dppA], KSS91_04570 [dppA], KSS91_04575 [dppA]) (relation type not given)
  Cellobiose is linked to KSS91_22785 [msmX] (relation type not given)
  alpha-1,5-L-Arabinobiose/alpha-1,5-L-Arabinotriose/alpha-1,5-L-Arabinotetraose is linked to KSS91_22785 [msmX] (relation type not given)
  Chitobiose is linked to KSS91_22785 [msmX] (relation type not given)
  Phospholipid is linked to the complex of KSS91_00875 [mlaF]/KSS91_04760 [mlaF] + mlaE/KSS91_00870 [mlaE] + KSS91_04775 [mlaC] + mlaD/KSS91_00880 [mlaD] + KSS91_04780 [mlaB] (relation type not given)
  Vitamin B12 is linked to KSS91_25620 [btuF] (relation type not given)
  D-Glucose/D-Mannose is linked to the complex of KSS91_22785 [msmX] + KSS91_22790 [gtsC] + KSS91_22795 [gtsB] + KSS91_22800 [gtsA] (relation type not given)
  Adenosine/Inosine/Uridine is linked to the complex of KSS91_03865 [bmpA] + KSS91_03895 [nupC] + KSS91_03905 [nupA] + KSS91_03900 [nupB] (relation type not given)
  Zinc cation is linked to the complex of znuC/KSS91_08450 [znuC] + znuB/KSS91_08445 [znuB] + znuA/KSS91_08455 [znuA] (relation type not given)
  L-Arabinose is linked to the complex of araG + araH + KSS91_07445 [araF] (relation type not given)
  AI-2/D-Ribose/D-Xylose is linked to the complex of KSS91_09900 [rbsA]/KSS91_14625 [rbsA] + KSS91_09905 [rbsC]/KSS91_14635 [rbsC] + KSS91_09895 [rbsB]/KSS91_14630 [rbsB] (relation type not given)
  Glycerol is linked to the complex of KSS91_18660 [glpS] + KSS91_18645 [glpQ] + KSS91_18650 [glpP] + KSS91_18635 [glpV] + KSS91_18655 [glpT] (relation type not given)

Genes:
  KSS91_20710: sulfate ABC transporter substrate-binding protein [K02048]
  KSS91_01540: sulfate ABC transporter substrate-binding protein [K23163]
  cysT (KSS91_01545): sulfate ABC transporter permease subunit CysT [K02046]
  cysW (KSS91_01550): sulfate ABC transporter permease subunit CysW [K02047]
  KSS91_01555: sulfate ABC transporter ATP-binding protein [K02045; EC 7.3.2.3]
  tauA (KSS91_01765): taurine ABC transporter substrate-binding protein [K15551]
  tauA (KSS91_27625): taurine ABC transporter substrate-binding protein [K15551]
  tauC (KSS91_01755): taurine ABC transporter permease TauC [K15552]
  tauB (KSS91_01760): taurine ABC transporter ATP-binding subunit [K10831; EC 7.6.2.7]
  KSS91_01320: ABC transporter substrate-binding protein [K15553]
  KSS91_01595: ABC transporter substrate-binding protein [K15553]
  KSS91_12700: ABC transporter substrate-binding protein [K15553]
  KSS91_27600: sulfonate ABC transporter substrate-binding protein [K15553]
  KSS91_01330: ABC transporter permease [K15554]
  KSS91_01590: ABC transporter permease subunit [K15554]
  KSS91_12705: ABC transporter permease [K15554]
  ssuC (KSS91_27590): aliphatic sulfonate ABC transporter permease SsuC [K15554]
  KSS91_01325: ABC transporter ATP-binding protein [K15555; EC 7.6.2.14]
  KSS91_01585: ABC transporter ATP-binding protein [K15555; EC 7.6.2.14]
  KSS91_12710: ABC transporter ATP-binding protein [K15555; EC 7.6.2.14]
  ssuB (KSS91_27585): aliphatic sulfonates ABC transporter ATP-binding protein [K15555; EC 7.6.2.14]
  modA (KSS91_13205): molybdate ABC transporter substrate-binding protein [K02020]
  modB (KSS91_13200): molybdate ABC transporter permease subunit [K02018]
  modC (KSS91_13195): molybdenum ABC transporter ATP-binding protein [K02017; EC 7.3.2.5]
  KSS91_03170: extracellular solute-binding protein [K02012]
  KSS91_15535: iron ABC transporter substrate-binding protein [K02012]
  KSS91_27375: putative 2-aminoethylphosphonate ABC transporter substrate-binding protein [K02012]
  KSS91_27700: extracellular solute-binding protein [K02012]
  KSS91_03165: iron ABC transporter permease [K02011]
  KSS91_15540: iron ABC transporter permease [K02011]
  KSS91_27380: putative 2-aminoethylphosphonate ABC transporter permease subunit [K02011]
  KSS91_27695: iron ABC transporter permease [K02011]
  KSS91_15545: ABC transporter ATP-binding protein [K02010; EC 7.2.2.7]
  KSS91_23565: ABC transporter ATP-binding protein [K02010; EC 7.2.2.7]
  KSS91_27385: putative 2-aminoethylphosphonate ABC transporter ATP-binding protein [K02010; EC 7.2.2.7]
  KSS91_12770: extracellular solute-binding protein [K11069]
  KSS91_16800: spermidine/putrescine ABC transporter substrate-binding protein [K11069]
  KSS91_17410: spermidine/putrescine ABC transporter substrate-binding protein [K11069]
  KSS91_12775: ABC transporter permease [K11070]
  KSS91_16810: ABC transporter permease [K11070]
  KSS91_17400: ABC transporter permease [K11070]
  KSS91_12780: ABC transporter permease [K11071]
  KSS91_16805: ABC transporter permease [K11071]
  KSS91_17405: ABC transporter permease [K11071]
  KSS91_12785: ABC transporter ATP-binding protein [K11072; EC 7.6.2.11]
  KSS91_16795: ABC transporter ATP-binding protein [K11072; EC 7.6.2.11]
  KSS91_17395: ABC transporter ATP-binding protein [K11072; EC 7.6.2.11]
  KSS91_00365: polyamine ABC transporter substrate-binding protein [K11073]
  KSS91_10775: polyamine ABC transporter substrate-binding protein [K11073]
  KSS91_11210: polyamine ABC transporter substrate-binding protein [K11073]
  KSS91_13555: polyamine ABC transporter substrate-binding protein [K11073]
  KSS91_14035: polyamine ABC transporter substrate-binding protein [K11073]
  KSS91_15505: polyamine ABC transporter substrate-binding protein [K11073]
  KSS91_16240: extracellular solute-binding protein [K11073]
  KSS91_17160: polyamine ABC transporter substrate-binding protein [K11073]
  KSS91_18070: extracellular solute-binding protein [K11073]
  KSS91_19690: polyamine ABC transporter substrate-binding protein [K11073]
  KSS91_27545: polyamine ABC transporter substrate-binding protein [K11073]
  KSS91_27550: polyamine ABC transporter substrate-binding protein [K11073]
  KSS91_17155: ABC transporter permease subunit [K11074]
  KSS91_27530: ABC transporter permease subunit [K11074]
  KSS91_17150: ABC transporter permease subunit [K11075]
  KSS91_27535: ABC transporter permease subunit [K11075]
  potA (KSS91_17145): polyamine ABC transporter ATP-binding protein [K11076; EC 7.6.2.16]
  potA (KSS91_27540): polyamine ABC transporter ATP-binding protein [K11076; EC 7.6.2.16]
  choX (KSS91_00815): choline ABC transporter substrate-binding protein [K02002]
  KSS91_02315: ABC transporter substrate-binding protein [K02002]
  KSS91_02350: choline ABC transporter substrate-binding protein [K02002]
  KSS91_17905: ABC transporter substrate-binding protein [K02002]
  KSS91_20630: glycine betaine ABC transporter substrate-binding protein [K02002]
  KSS91_22675: ABC transporter substrate-binding protein [K02002]
  KSS91_26715: choline ABC transporter substrate-binding protein [K02002]
  KSS91_26755: choline ABC transporter substrate-binding protein [K02002]
  KSS91_02320: proline/glycine betaine ABC transporter permease [K02001]
  choW (KSS91_26760): choline ABC transporter permease subunit [K02001]
  KSS91_02325: glycine betaine/L-proline ABC transporter ATP-binding protein [K02000; EC 7.6.2.9]
  choV (KSS91_26765): choline ABC transporter ATP-binding protein [K02000; EC 7.6.2.9]
  KSS91_04510: glycine betaine ABC transporter substrate-binding protein [K05845]
  KSS91_04505: ABC transporter permease [K05846]
  KSS91_04515: ABC transporter permease [K05846]
  KSS91_04500: ABC transporter ATP-binding protein [K05847; EC 7.6.2.9]
  KSS91_22785: ABC transporter ATP-binding protein [K10112; EC 7.5.2.-]
  KSS91_04775: ABC transporter substrate-binding protein [K07323]
  KSS91_00880: MCE family protein [K02067]
  mlaD (KSS91_04770): outer membrane lipid asymmetry maintenance protein MlaD [K02067]
  KSS91_00870: ABC transporter permease [K02066]
  mlaE (KSS91_04765): lipid asymmetry maintenance ABC transporter permease subunit MlaE [K02066]
  KSS91_04780: STAS domain-containing protein [K07122]
  KSS91_00875: ATP-binding cassette domain-containing protein [K02065]
  KSS91_04760: ATP-binding cassette domain-containing protein [K02065]
  KSS91_03865: BMP family ABC transporter substrate-binding protein [K07335]
  KSS91_03900: ABC transporter permease [K23535]
  KSS91_03895: ABC transporter permease [K23536]
  KSS91_03905: ABC transporter ATP-binding protein [K23537]
  KSS91_22800: ABC transporter substrate-binding protein [K17315]
  KSS91_22795: sugar ABC transporter permease [K17316]
  KSS91_22790: carbohydrate ABC transporter permease [K17317]
  KSS91_09895: sugar ABC transporter substrate-binding protein [K10439]
  KSS91_14630: sugar ABC transporter substrate-binding protein [K10439]
  KSS91_09905: ABC transporter permease [K10440]
  KSS91_14635: ABC transporter permease [K10440]
  KSS91_09900: sugar ABC transporter ATP-binding protein [K10441; EC 7.5.2.7]
  KSS91_14625: sugar ABC transporter ATP-binding protein [K10441; EC 7.5.2.7]
  rbsD (KSS91_09920): D-ribose pyranase [K06726; EC 5.4.99.62]
  KSS91_07445: substrate-binding domain-containing protein [K10537]
  araH (KSS91_07455): L-arabinose ABC transporter permease AraH [K10538]
  araG (KSS91_07450): L-arabinose ABC transporter ATP-binding protein AraG [K10539; EC 7.5.2.12]
  KSS91_18635: ABC transporter substrate-binding protein [K17321]
  KSS91_18650: sugar ABC transporter permease [K17322]
  KSS91_18645: carbohydrate ABC transporter permease [K17323]
  KSS91_18660: ABC transporter ATP-binding protein [K17324]
  KSS91_18655: ABC transporter ATP-binding protein [K17325]
  KSS91_00295: phosphate ABC transporter substrate-binding protein PstS [K02040]
  KSS91_18730: phosphate ABC transporter substrate-binding/OmpA family protein [K02040]
  KSS91_00290: ABC transporter permease subunit [K02037]
  pstA (KSS91_00285): phosphate ABC transporter permease PstA [K02038]
  pstB (KSS91_00280): phosphate ABC transporter ATP-binding protein PstB [K02036; EC 7.3.2.1]
  KSS91_17475: putative selenate ABC transporter substrate-binding protein [K02044]
  KSS91_17485: ABC transporter permease subunit [K02042]
  phnE (KSS91_17490): phosphonate ABC transporter, permease protein PhnE [K02042]
  KSS91_17480: ATP-binding cassette domain-containing protein [K02041; EC 7.3.2.2]
  KSS91_06655: ABC transporter permease [K10015]
  KSS91_06660: ABC transporter permease [K10016]
  KSS91_06645: ATP-binding cassette domain-containing protein [K10017; EC 7.4.2.1]
  KSS91_06665: transporter substrate-binding domain-containing protein [K10014]
  glnH (KSS91_14955): glutamine ABC transporter substrate-binding protein GlnH [K10036]
  glnP (KSS91_14960): glutamine ABC transporter permease GlnP [K10037]
  glnQ (KSS91_14965): glutamine ABC transporter ATP-binding protein GlnQ [K10038; EC 7.4.2.1]
  KSS91_05985: glutamate/aspartate ABC transporter substrate-binding protein [K10001]
  KSS91_05975: ABC transporter permease subunit [K10002]
  KSS91_05980: amino acid ABC transporter permease [K10003]
  KSS91_05970: amino acid ABC transporter ATP-binding protein [K10004; EC 7.4.2.1]
  KSS91_23780: amino acid ABC transporter substrate-binding protein [K09969]
  KSS91_23775: amino acid ABC transporter permease [K09970]
  KSS91_23770: amino acid ABC transporter permease [K09971]
  KSS91_23765: amino acid ABC transporter ATP-binding protein [K09972; EC 7.4.2.1]
  tcyJ (KSS91_01720): cystine ABC transporter substrate-binding protein [K02424]
  KSS91_27485: transporter substrate-binding domain-containing protein [K02424]
  tcyL (KSS91_01715): cystine ABC transporter permease [K10009]
  yecC (KSS91_01710): L-cystine ABC transporter ATP-binding protein YecC [K10010; EC 7.4.2.1]
  KSS91_10910: ABC transporter substrate-binding protein [K10022]
  KSS91_11785: ABC transporter substrate-binding protein [K10022]
  KSS91_22465: ABC transporter substrate-binding protein [K10022]
  KSS91_23810: ABC transporter substrate-binding protein [K10022]
  KSS91_22455: ABC transporter permease [K10023]
  KSS91_22460: ABC transporter permease [K10024]
  KSS91_22445: ATP-binding cassette domain-containing protein [K10025; EC 7.4.2.1]
  KSS91_02060: ABC transporter substrate-binding protein [K23055]
  KSS91_02055: ABC transporter permease [K23056]
  KSS91_02050: ABC transporter permease [K23057]
  KSS91_02065: ABC transporter ATP-binding protein [K23058; EC 7.4.2.1]
  KSS91_13945: transporter substrate-binding domain-containing protein [K23061]
  KSS91_13935: amino acid ABC transporter permease [K23062]
  KSS91_13930: amino acid ABC transporter permease [K23063]
  KSS91_13925: amino acid ABC transporter ATP-binding protein [K23064; EC 7.4.2.1]
  KSS91_03280: ABC transporter substrate-binding protein [K01999]
  KSS91_06815: branched-chain amino acid ABC transporter substrate-binding protein [K01999]
  KSS91_15405: ABC transporter substrate-binding protein [K01999]
  KSS91_03285: branched-chain amino acid ABC transporter permease [K01997]
  livH (KSS91_06810): high-affinity branched-chain amino acid ABC transporter permease LivH [K01997]
  KSS91_15390: branched-chain amino acid ABC transporter permease [K01997]
  livM (KSS91_03290): high-affinity branched-chain amino acid ABC transporter permease LivM [K01998]
  KSS91_06805: high-affinity branched-chain amino acid ABC transporter permease LivM [K01998]
  KSS91_15385: branched-chain amino acid ABC transporter permease [K01998]
  KSS91_03295: ATP-binding cassette domain-containing protein [K01995]
  livG (KSS91_06800): high-affinity branched-chain amino acid ABC transporter ATP-binding protein LivG [K01995]
  KSS91_15400: ABC transporter ATP-binding protein [K01995]
  KSS91_03300: ABC transporter ATP-binding protein [K01996]
  KSS91_06795: ABC transporter ATP-binding protein [K01996]
  KSS91_15395: ABC transporter ATP-binding protein [K01996]
  KSS91_00990: MetQ/NlpA family ABC transporter substrate-binding protein [K02073]
  KSS91_01640: MetQ/NlpA family ABC transporter substrate-binding protein [K02073]
  KSS91_01685: MetQ/NlpA family ABC transporter substrate-binding protein [K02073]
  KSS91_00995: ABC transporter permease [K02072]
  KSS91_01675: ABC transporter permease [K02072]
  KSS91_01000: methionine ABC transporter ATP-binding protein [K02071]
  KSS91_01680: ATP-binding cassette domain-containing protein [K02071]
  urtA (KSS91_03485): urea ABC transporter substrate-binding protein [K11959]
  urtB (KSS91_03480): urea ABC transporter permease subunit UrtB [K11960]
  urtC (KSS91_03475): urea ABC transporter permease subunit UrtC [K11961]
  urtD (KSS91_03470): urea ABC transporter ATP-binding protein UrtD [K11962]
  urtE (KSS91_03465): urea ABC transporter ATP-binding subunit UrtE [K11963]
  KSS91_00100: ABC transporter substrate-binding protein [K12368]
  KSS91_04560: ABC transporter substrate-binding protein [K12368]
  KSS91_04570: ABC transporter substrate-binding protein [K12368]
  KSS91_04575: ABC transporter substrate-binding protein [K12368]
  KSS91_04555: ABC transporter permease subunit [K12369]
  KSS91_04550: ABC transporter permease subunit [K12370]
  KSS91_04545: ATP-binding cassette domain-containing protein [K12371]
  KSS91_04540: ABC transporter ATP-binding protein [K12372]
  KSS91_12995: extracellular solute-binding protein [K13893]
  KSS91_16115: extracellular solute-binding protein [K13893]
  KSS91_16120: extracellular solute-binding protein [K13893]
  KSS91_12990: microcin C ABC transporter permease YejB [K13894]
  KSS91_16125: microcin C ABC transporter permease YejB [K13894]
  KSS91_12985: ABC transporter permease [K13895]
  KSS91_16130: ABC transporter permease [K13895]
  KSS91_12980: ABC transporter ATP-binding protein [K13896]
  KSS91_16135: ABC transporter ATP-binding protein [K13896]
  KSS91_25620: cobalamin-binding protein [K06858]
  znuA (KSS91_01030): zinc ABC transporter substrate-binding protein ZnuA [K09815]
  KSS91_08455: metal ABC transporter substrate-binding protein [K09815]
  znuB (KSS91_01015): zinc ABC transporter permease subunit ZnuB [K09816]
  KSS91_08445: metal ABC transporter permease [K09816]
  znuC (KSS91_01020): zinc ABC transporter ATP-binding protein ZnuC [K09817; EC 7.2.2.20]
  KSS91_08450: metal ABC transporter ATP-binding protein [K09817; EC 7.2.2.20]
  KSS91_08590: ABC transporter permease [K09690]
  KSS91_08585: ABC transporter ATP-binding protein [K09691; EC 7.5.2.14]
  KSS91_09275: lipoprotein-releasing ABC transporter permease subunit [K09808]
  KSS91_09285: lipoprotein-releasing ABC transporter permease subunit [K09808]
  lolD (KSS91_09280): lipoprotein-releasing ABC transporter ATP-binding protein LolD [K09810; EC 7.6.2.-]
  ccmD (KSS91_20760): heme exporter protein CcmD [K02196]
  KSS91_20765: heme ABC transporter permease [K02195]
  ccmB (KSS91_20770): heme exporter protein CcmB [K02194]
  ccmA (KSS91_20775): cytochrome c biogenesis heme-transporting ATPase CcmA [K02193; EC 7.6.2.5]
  lptF (KSS91_05620): LPS export ABC transporter permease LptF [K07091]
  lptG (KSS91_05625): LPS export ABC transporter permease LptG [K11720]
  lptB (KSS91_04735): LPS export ABC transporter ATP-binding protein [K06861; EC 7.5.2.5]
  ftsX (KSS91_27215): permease-like cell division protein FtsX [K09811]
  ftsE (KSS91_27220): cell division ATP-binding protein FtsE [K09812]
  msbA (KSS91_02930): lipid A export permease/ATP-binding protein MsbA [K11085; EC 7.5.2.6]
  KSS91_21475: ABC transporter ATP-binding protein/permease [K18893]
  KSS91_01305: type I secretion system permease/ATPase [K12541]
  KSS91_21325: type I secretion system permease/ATPase [K12541]
  KSS91_07825: type I secretion system permease/ATPase [K12536]
  KSS91_14880: type I secretion system permease/ATPase [K12536]
  KSS91_18975: type I secretion system permease/ATPase [K12536]
  KSS91_19800: MacB family efflux pump subunit [K05685; EC 7.6.2.-]
  KSS91_19830: cyclic peptide export ABC transporter [K06160]
  KSS91_04595: ABC transporter ATP-binding protein/permease [K02471]

This pathway is ABC transporters - Pseudomonas azerbaijanorientalis.
KEGG pathway paze02010
Class: Environmental Information Processing > Membrane transport
